Galactose metabolism - Liquorilactobacillus hordei
KEGG pathway lhw00052
Organism: Liquorilactobacillus hordei (Prokaryotes > Bacteria > Bacilli > Liquorilactobacillus)
Projected from a reference pathway through KEGG orthologs, so not all of it need apply to this organism.
Class: Metabolism > Carbohydrate metabolism

UDP-Galf biosynthesis, UDP-Glc => UDP-Galf (module M01004, complete in this genome):
1) UDP-glucose <=> UDP-alpha-D-galactose (R00291, EC 5.1.3.2). Catalysed by UDP-glucose 4-epimerase: BSQ49_05350, BSQ49_09970.
2) UDP-alpha-D-galactose <=> UDP-alpha-D-galactofuranose (R00505, EC 5.4.99.9). Catalysed by UDP-galactopyranose mutase: BSQ49_00365.

Further reactions:
* D-Galactonate => 2-Dehydro-3-deoxy-D-galactonate. D-Galactonate <=> 2-Dehydro-3-deoxy-D-galactonate + H2O (R03033, EC 4.2.1.6). Catalysed by galactonate dehydratase: BSQ49_00675.
* D-Tagatose 6-phosphate <=> D-Tagatose 1,6-bisphosphate. D-Tagatose 6-phosphate + ATP <=> D-Tagatose 1,6-bisphosphate + ADP (R03236, EC 2.7.1.11). Catalysed by 6-phosphofructokinase 1: BSQ49_06450.
* D-Tagatose 6-phosphate <=> D-Tagatose 1,6-bisphosphate. CTP + D-Tagatose 6-phosphate <=> CDP + D-Tagatose 1,6-bisphosphate (R03237, EC 2.7.1.11). Catalysed by 6-phosphofructokinase 1: BSQ49_06450.
* D-Tagatose 6-phosphate <=> D-Tagatose 1,6-bisphosphate. UTP + D-Tagatose 6-phosphate <=> UDP + D-Tagatose 1,6-bisphosphate (R03238, EC 2.7.1.11). Catalysed by 6-phosphofructokinase 1: BSQ49_06450.
* D-Tagatose 6-phosphate <=> D-Tagatose 1,6-bisphosphate. ITP + D-Tagatose 6-phosphate <=> IDP + D-Tagatose 1,6-bisphosphate (R03239, EC 2.7.1.11). Catalysed by 6-phosphofructokinase 1: BSQ49_06450.
* Galactitol => Galactitol 1-phosphate. Galactitol + Protein N(pi)-phospho-L-histidine <=> Galactitol 1-phosphate + Protein histidine (R05570, EC 2.7.1.200). Catalysed by galactitol PTS system EIIA component: BSQ49_00660, BSQ49_09785; galactitol PTS system EIIB component: BSQ49_00665, BSQ49_09775; galactitol PTS system EIIC component: BSQ49_00670, BSQ49_09780.
* alpha-D-Glucose <=> alpha-D-Glucose 6-phosphate. ATP + alpha-D-Glucose <=> ADP + alpha-D-Glucose 6-phosphate (R01786, EC 2.7.1.2). Catalysed by glucokinase: BSQ49_07715.
* Sucrose => D-Glucose + D-Fructose. Sucrose + H2O <=> D-Fructose + D-Glucose (R00801, EC 3.2.1.10, 3.2.1.20, 3.2.1.26). Catalysed by oligo-1,6-glucosidase: BSQ49_01980, BSQ49_10580, BSQ49_11585; alpha-glucosidase: BSQ49_09930; beta-fructofuranosidase: BSQ49_00770.
* Raffinose => Melibiose. Raffinose + H2O <=> Melibiose + D-Fructose (R02410, EC 3.2.1.26). Catalysed by beta-fructofuranosidase: BSQ49_00770.
* Stachyose => D-Gal alpha 1->6D-Gal alpha 1->6D-Glucose. Stachyose + H2O <=> D-Gal alpha 1->6D-Gal alpha 1->6D-Glucose + D-Fructose (R03635, EC 3.2.1.26). Catalysed by beta-fructofuranosidase: BSQ49_00770.
* D-Glucose 1-phosphate <=> UDP-glucose. UTP + D-Glucose 1-phosphate <=> Diphosphate + UDP-glucose (R00289, EC 2.7.7.9). Catalysed by UTP--glucose-1-phosphate uridylyltransferase: BSQ49_08840.
* D-Glucose 1-phosphate <=> alpha-D-Glucose 6-phosphate (R00959, EC 5.4.2.2). Catalysed by phosphoglucomutase: BSQ49_03095.
* N-Acetyl-D-galactosamine => N-Acetyl-D-galactosamine 6-phosphate. N-Acetyl-D-galactosamine + Protein N(pi)-phospho-L-histidine <=> N-Acetyl-D-galactosamine 6-phosphate + Protein histidine (R08366, EC 2.7.1.-). Catalysed by N-acetylgalactosamine PTS system EIIA component: BSQ49_04080, BSQ49_10160.
* D-Galactosamine => D-Galactosamine 6-phosphate. D-Galactosamine + Protein N(pi)-phospho-L-histidine <=> D-Galactosamine 6-phosphate + Protein histidine (R08367, EC 2.7.1.-). Catalysed by N-acetylgalactosamine PTS system EIIA component: BSQ49_04080, BSQ49_10160; galactosamine PTS system EIIB component: BSQ49_04065; galactosamine PTS system EIIC component: BSQ49_04070; galactosamine PTS system EIID component: BSQ49_04075.

Compounds on the reference map, across all species:
UDP-glucose; D-Glucose; UDP-alpha-D-galactose; D-Fructose 6-phosphate; Sucrose; D-Fructose; D-Glucose 1-phosphate; Glycerone phosphate; Glycerol; D-Glyceraldehyde 3-phosphate; D-Galactose; myo-Inositol; D-Mannose; Lactose; alpha-D-Glucose; alpha-D-Galactose 1-phosphate; Raffinose; D-Glyceraldehyde; alpha-D-Glucose 6-phosphate; D-Sorbitol; D-Tagatose; D-Galactonate; alpha-D-Galactose; D-Tagatose 6-phosphate; D-Galactose 6-phosphate; N-Acetyl-D-galactosamine; 2-Dehydro-3-deoxy-D-galactonate; alpha-D-Galactosyl-(1->3)-1D-myo-inositol; 2-Dehydro-3-deoxy-6-phospho-D-galactonate; Stachyose; Galactitol; D-Galactosamine; D-Galactono-1,5-lactone; D-Galactono-1,4-lactone; UDP-alpha-D-galactofuranose; D-Tagatose 1,6-bisphosphate; Lactose 6'-phosphate; Melibiitol; Epimelibiose; 3-beta-D-Galactosyl-sn-glycerol; Melibiose; D-Gal alpha 1->6D-Gal alpha 1->6D-Glucose; Galactan; Galactitol 1-phosphate; N-Acetyl-D-galactosamine 6-phosphate; D-Galactosamine 6-phosphate

Modules complete in this genome:
* UDP-Galf biosynthesis, UDP-Glc => UDP-Galf (M01004)

Related pathways:
* Glycolysis / Gluconeogenesis; Pentose phosphate pathway; Pentose and glucuronate interconversions; Fructose and mannose metabolism; Amino sugar and nucleotide sugar metabolism
